# RNA processing > messenger ribonucleoparticle (mRNP) export > mRNP remodeling > ATP-dependent helicase (DBP5/LOS4)

Organism: Lactuca sativa
Source: MapMan bin assignment (PLAZA 5.0)

Genes assigned to this bin (1):
- Lsat_1_v5_gn_1_52741

Identifier: 16.10.3.1
Parent bin: RNA processing > messenger ribonucleoparticle (mRNP) export > mRNP remodeling
